GDP-L-fucose biosynthesis via de novo pathway in Mus spicilegus

Class: Nucleotide-sugar biosynthesis. Proteins placed by automatic annotation (unreviewed entries).

Sub-pathway: GDP-L-fucose from GDP-alpha-D-mannose
Step 1 of 2: GDP-mannose 4,6-dehydratase (EC 4.2.1.47). Genes: ENSMSIG00000012840.1 (A0A8C6H0Z0)
  GDP-alpha-D-mannose = GDP-4-dehydro-alpha-D-rhamnose + H2O [RHEA:23820]

Not placed at a step:
Other members. Genes: ENSMSIG00000021506.1 (A0A8C6HRU5)
